One subsystem of EMBL GEMs Sulfitobacter mediterraneus KCTC 32188, a genome-scale metabolic model of Sulfitobacter mediterraneus KCTC 32188: 10 reactions and 11 genes.
The model file names no subsystems; reactions are grouped by the subsystem or pathway that their identifiers have in BiGG, VMH, KEGG or MetaCyc, so a group may be only a fragment of its pathway.

1. D-serine dehydrogenase
   NADP+ + D-Serine ⇌ 2-Aminomalonate semialdehyde + H+ + NADPH  (cytosol)
   Genes: WP_025047850.1

2. L-serine dehydrogenase, EC 1.1.1.276
   NADP+ + L-Serine ⇌ 2-Aminomalonate semialdehyde + H+ + NADPH  (cytosol)
   Genes: WP_025047850.1

3. Glycerate kinase, EC 2.7.1.31
   ATP + (R)-Glycerate → D-Glycerate 2-phosphate + ADP + H+  (cytosol)
   Genes: WP_025049939.1

4. Phosphoglycerate dehydrogenase, EC 1.1.1.95
   3-Phospho-D-glycerate + NAD+ → 3-Phosphohydroxypyruvate + H+ + NADH  (cytosol)
   Genes: WP_025049261.1

5. Phosphoserine transaminase, EC 2.6.1.52
   3-Phosphohydroxypyruvate + L-Glutamate → 2-Oxoglutarate + O-Phospho-L-serine  (cytosol)
   Genes: WP_025049262.1

6. Phosphoserine phosphatase (L-serine), EC 3.1.3.3
   H2O + O-Phospho-L-serine → Phosphate + L-Serine  (cytosol)
   Genes: WP_025049263.1

7. Glycine hydroxymethyltransferase, reversible, EC 2.1.2.1
   L-Serine + 5,6,7,8-Tetrahydrofolate ⇌ Glycine + H2O + 5,10-Methylenetetrahydrofolate  (cytosol)
   Genes: WP_025047847.1

8. Glycine C-acetyltransferase, EC 2.3.1.37
   Acetyl-CoA + Glycine ⇌ L-2-Amino-3-oxobutanoate + CoA  (cytosol)
   Genes: WP_025049254.1

9. L-serine deaminase, EC 4.3.1.19
   L-Serine → Ammonium + Pyruvate  (cytosol)
   Genes: WP_025046702.1 or WP_025048782.1 or WP_037918808.1

10. L-threonine dehydrogenase, EC 1.1.1.103
   NAD+ + L-Threonine → L-2-Amino-3-oxobutanoate + H+ + NADH  (cytosol)
   Genes: WP_025049256.1

Genes: WP_025047850.1, WP_025047847.1, WP_025049254.1, WP_025049939.1, WP_025049261.1, WP_025049262.1, WP_025049263.1, WP_025046702.1, WP_025048782.1, WP_037918808.1, WP_025049256.1

Subsystem: Glycine and Serine Metabolism